MapMan bin: Cell cycle organisation > organelle division > mitochondrion and peroxisome division > dynamin-like protein (DRP3)
Species: Sorghum bicolor
Database: MapMan bin assignment (PLAZA 5.0)
Identifier: 13.6.2.1
Parent bin: Cell cycle organisation > organelle division > mitochondrion and peroxisome division

Genes assigned to this bin (2):
- LOC8070793 (dynamin-related protein 3A)
- LOC8079795 (dynamin-related protein 3B)
